Organism: Quercus lobata. Proteins placed by automatic annotation (unreviewed entries).

Sub-pathway: D-ribose 5-phosphate from D-ribulose 5-phosphate (non-oxidative stage)
Step 1 of 1: ribose-5-phosphate isomerase (EC 5.3.1.6). Genes: LOC115974092 (A0A7N2KKH4), LOC115980040 (A0A7N2L6W1), QL05p065109 (A0A7N2LRE5)
  aldehydo-D-ribose 5-phosphate = D-ribulose 5-phosphate [RHEA:14657]

Sub-pathway: D-glyceraldehyde 3-phosphate and beta-D-fructose 6-phosphate from D-ribose 5-phosphate and D-xylulose 5-phosphate (non-oxidative stage)
Step 2 of 3: transaldolase (EC 2.2.1.2). Genes: LOC115982023 (A0A7N2L8Y5)
  D-sedoheptulose 7-phosphate + D-glyceraldehyde 3-phosphate = D-erythrose 4-phosphate + beta-D-fructose 6-phosphate [RHEA:17053]

Sub-pathway: D-ribulose 5-phosphate from D-glucose 6-phosphate (oxidative stage)
Step 1 of 3: glucose-6-phosphate dehydrogenase (NADP(+)) (EC 1.1.1.49); glucose-6-phosphate dehydrogenase [NAD(P)(+)] (EC 1.1.1.363). Genes: LOC115976510 (A0A7N2KZN0), LOC115981889 (A0A7N2L5I0), LOC115982131 (A0A7N2L8T4), LOC115987935 (A0A7N2LIG2), QL08p028061 (A0A7N2MC06)
  D-glucose 6-phosphate + NADP(+) = 6-phospho-D-glucono-1,5-lactone + NADPH + H(+) [RHEA:15841]
Step 2 of 3: 6-phosphogluconolactonase (EC 3.1.1.31). Genes: LOC115979056 (A0A7N2LAL8), LOC115991846 (A0A7N2LN55), LOC115962092 (A0A7N2MGG5)
  6-phospho-D-glucono-1,5-lactone + H2O = 6-phospho-D-gluconate + H(+) [RHEA:12556]
Step 3 of 3: phosphogluconate dehydrogenase (NADP(+)-dependent, decarboxylating) (EC 1.1.1.44). Genes: LOC115976183 (A0A7N2KXX0), LOC115976846 (A0A7N2L042)
  6-phospho-D-gluconate + NADP(+) = D-ribulose 5-phosphate + CO2 + NADPH [RHEA:10116]

Not placed at a step:
Other members. Genes: QL07p011181 (A0A7N2M3P3), LOC115971770 (A0A7N2N215)

Pathway: pentose phosphate pathway (carbohydrate degradation) in Quercus lobata.
